A KEGG organism pathway
Organism: Pseudoalteromonas viridis (Prokaryotes > Bacteria > other Gammaproteobacteria > Pseudoalteromonas)
Derived from the reference map by orthology, which does not show that the pathway is active here.

Interactions and regulation (reference wiring, genes placed by orthology)
  Key: -> activation, -| inhibition, => induced expression, =| repressed expression, --- binding, -+- dissociation, ..> indirect effect, -/- lost interaction, ... state change.
  J5X90_07150 [cheA]/J5X90_11850 [cheA] -> cheY group (cheY, J5X90_07145 [cheY], J5X90_11350 [cheY], J5X90_14980 [cheY], J5X90_17690 [cheY], J5X90_17990 [cheY], J5X90_19245 [cheY]); J5X90_07175 [cheB]/J5X90_11855 [cheB]; J5X90_06335 [cheV]/J5X90_10400 [cheV] (phosphorylation)
  J5X90_07175 [cheB]/J5X90_11855 [cheB] -> J5X90_00520 [mcp] group (J5X90_00520 [mcp], J5X90_01175 [mcp], J5X90_03700 [mcp], J5X90_04720 [mcp], J5X90_04965 [mcp], J5X90_05640 [mcp], J5X90_06155 [mcp], J5X90_06425 [mcp], J5X90_06500 [mcp], J5X90_06550 [mcp], J5X90_07160 [mcp], J5X90_07885 [mcp], J5X90_08355 [mcp], J5X90_09295 [mcp], J5X90_10740 [mcp], J5X90_11215 [mcp], J5X90_11240 [mcp], J5X90_11480 [mcp], J5X90_13055 [mcp], J5X90_13465 [mcp], J5X90_13595 [mcp], J5X90_13730 [mcp], J5X90_15080 [mcp], J5X90_17490 [mcp], J5X90_18425 [mcp], J5X90_18975 [mcp], J5X90_19815 [mcp], J5X90_20980 [mcp], J5X90_21250 [mcp], J5X90_21830 [mcp], J5X90_22255 [mcp]); J5X90_09960 [aer]/J5X90_19920 [aer] (demethylation, inhibition)
  J5X90_09960 [aer]/J5X90_19920 [aer] -> the complex of J5X90_07155 [cheW]/J5X90_11865 [cheW]/J5X90_11870 [cheW] + J5X90_07150 [cheA]/J5X90_11850 [cheA]
  J5X90_00520 [mcp] group -> the complex of J5X90_07155 [cheW]/J5X90_11865 [cheW]/J5X90_11870 [cheW] + J5X90_07150 [cheA]/J5X90_11850 [cheA]
  cheY group ..> the complex of fliN + fliM + fliG
  the complex of fliN + fliM + fliG ..> the complex of pomA + J5X90_09585 [motB]
  cheD -> J5X90_00520 [mcp] group; J5X90_09960 [aer]/J5X90_19920 [aer]
  J5X90_07165 [cheR]/J5X90_10405 [cheR]/J5X90_22870 [cheR] -> J5X90_00520 [mcp] group; J5X90_09960 [aer]/J5X90_19920 [aer] (methylation, inhibition)
  J5X90_11845 [cheZ] -| cheY group (dephosphorylation)
  J5X90_06925 [cheX] -| cheY group (dephosphorylation)
  fliN -| cheY group (dephosphorylation)
  D-Ribose -> J5X90_07995 [rbsB]/J5X90_17015 [rbsB]

Genes
  J5X90_00520: methyl-accepting chemotaxis protein [K03406]
  J5X90_01175: PAS domain S-box protein [K03406]
  J5X90_03700: methyl-accepting chemotaxis protein [K03406]
  J5X90_04720: HAMP domain-containing protein [K03406]
  J5X90_04965: methyl-accepting chemotaxis protein [K03406]
  J5X90_05640: methyl-accepting chemotaxis protein [K03406]
  J5X90_06155: methyl-accepting chemotaxis protein [K03406]
  J5X90_06425: methyl-accepting chemotaxis protein [K03406]
  J5X90_06500: methyl-accepting chemotaxis protein [K03406]
  J5X90_06550: methyl-accepting chemotaxis protein [K03406]
  J5X90_07160: PAS domain-containing protein [K03406]
  J5X90_07885: methyl-accepting chemotaxis protein [K03406]
  J5X90_08355: cache domain-containing protein [K03406]
  J5X90_09295: methyl-accepting chemotaxis protein [K03406]
  J5X90_10740: methyl-accepting chemotaxis protein [K03406]
  J5X90_11215: methyl-accepting chemotaxis protein [K03406]
  J5X90_11240: HAMP domain-containing protein [K03406]
  J5X90_11480: methyl-accepting chemotaxis protein [K03406]
  J5X90_13055: methyl-accepting chemotaxis protein [K03406]
  J5X90_13465: methyl-accepting chemotaxis protein [K03406]
  J5X90_13595: hypothetical protein [K03406]
  J5X90_13730: methyl-accepting chemotaxis protein [K03406]
  J5X90_15080: methyl-accepting chemotaxis protein [K03406]
  J5X90_17490: methyl-accepting chemotaxis protein [K03406]
  J5X90_18425: methyl-accepting chemotaxis protein [K03406]
  J5X90_18975: methyl-accepting chemotaxis protein [K03406]
  J5X90_19815: methyl-accepting chemotaxis protein [K03406]
  J5X90_20980: cache domain-containing protein [K03406]
  J5X90_21250: methyl-accepting chemotaxis protein [K03406]
  J5X90_21830: methyl-accepting chemotaxis protein [K03406]
  J5X90_22255: methyl-accepting chemotaxis protein [K03406]
  J5X90_09960: methyl-accepting chemotaxis protein [K03776]
  J5X90_19920: methyl-accepting chemotaxis protein [K03776]
  J5X90_07995: substrate-binding domain-containing protein [K10439]
  J5X90_17015: substrate-binding domain-containing protein [K10439]
  J5X90_07150: chemotaxis protein CheA [K03407; EC 2.7.13.3]
  J5X90_11850: chemotaxis protein CheA [K03407; EC 2.7.13.3]
  J5X90_07155: purine-binding chemotaxis protein CheW [K03408]
  J5X90_11865: chemotaxis protein CheW [K03408]
  J5X90_11870: chemotaxis protein CheW [K03408]
  J5X90_07145: response regulator [K03413]
  J5X90_11350: response regulator [K03413]
  cheY (J5X90_11840): chemotaxis response regulator CheY [K03413]
  J5X90_14980: response regulator [K03413]
  J5X90_17690: response regulator [K03413]
  J5X90_17990: response regulator [K03413]
  J5X90_19245: response regulator [K03413]
  J5X90_11845: protein phosphatase CheZ [K03414]
  J5X90_06925: chemotaxis protein CheX [K03409]
  J5X90_07175: chemotaxis response regulator protein-glutamate methylesterase [K03412; EC 3.1.1.61, 3.5.1.44]
  J5X90_11855: chemotaxis response regulator protein-glutamate methylesterase [K03412; EC 3.1.1.61, 3.5.1.44]
  J5X90_06335: chemotaxis protein CheV [K03415]
  J5X90_10400: chemotaxis protein CheV [K03415]
  cheD (J5X90_07170): chemoreceptor glutamine deamidase CheD [K03411; EC 3.5.1.44]
  J5X90_07165: protein-glutamate O-methyltransferase CheR [K00575; EC 2.1.1.80]
  J5X90_10405: protein-glutamate O-methyltransferase CheR [K00575; EC 2.1.1.80]
  J5X90_22870: protein-glutamate O-methyltransferase CheR [K00575; EC 2.1.1.80]
  fliG (J5X90_11755): flagellar motor switch protein FliG [K02410]
  fliM (J5X90_11785): flagellar motor switch protein FliM [K02416]
  fliN (J5X90_11790): flagellar motor switch protein FliN [K02417]
  pomA (J5X90_09580): flagellar motor protein PomA [K02556]
  J5X90_09585: flagellar motor protein MotB [K02557]

Name of this pathway: Bacterial chemotaxis - Pseudoalteromonas viridis
KEGG pathway pvb02030
Class: Cellular Processes > Cell motility
